Pathway: Base excision repair - Bradymonas sediminis
KEGG pathway bsed03410
Organism: Bradymonas sediminis (Prokaryotes > Bacteria > Deltaproteobacteria > Bradymonas)
Derived from the reference map by orthology, which does not show that the pathway is active here.
Only part of this genome's gene assignments is listed here.
Class: Genetic Information Processing > Replication and repair

## Genes
  xth (DN745_00740): exodeoxyribonuclease III [K01142; EC 3.1.11.2]
  DN745_03650: DNA-3-methyladenine glycosylase I [K01246; EC 3.2.2.20]
  DN745_14705: hypothetical protein [K01247; EC 3.2.2.21]
  DN745_01650: hypothetical protein [K01972; EC 6.5.1.2]
  DN745_17815: DNA polymerase I [K02335; EC 2.7.7.7]
  mutY (DN745_02295): A/G-specific adenine glycosylase [K03575; EC 3.2.2.31]
  recJ (DN745_09465): single-stranded-DNA-specific exonuclease [K07462; EC 3.1.-.-]
  nth (DN745_09700): endonuclease III [K10773; EC 3.2.2.-, 4.2.99.18]
  DN745_12845: endonuclease III [K10773; EC 3.2.2.-, 4.2.99.18]
  DN745_01635: hypothetical protein [K21929; EC 3.2.2.27]
